O-Antigen nucleotide sugar biosynthesis - Neisseria cinerea
KEGG pathway ncz00541
Organism: Neisseria cinerea (Prokaryotes > Bacteria > Betaproteobacteria > Neisseria)
Genes are placed on KEGG's reference pathway by orthology. The organism may not use every step.
Class: Metabolism > Glycan biosynthesis and metabolism

[dTDP-L-Rha biosynthesis, Glc-1P => dTDP-L-Rha (module M00793, complete in this genome)]
1) D-Glucose 1-phosphate => dTDP-glucose. dTTP + D-Glucose 1-phosphate <=> Diphosphate + dTDP-glucose (R02328, EC 2.7.7.24). Catalysed by glucose-1-phosphate thymidylyltransferase: rmlA2_2 (NCTC10294_01616).
2) dTDP-glucose => dTDP-4-oxo-6-deoxy-D-glucose. dTDP-glucose <=> dTDP-4-oxo-6-deoxy-D-glucose + H2O (R06513, EC 4.2.1.46). Catalysed by dTDP-glucose 4,6-dehydratase: rffG (NCTC10294_01617).
3) dTDP-4-oxo-6-deoxy-D-glucose <=> dTDP-4-dehydro-beta-L-rhamnose (R06514, EC 5.1.3.13). Catalysed by dTDP-4-dehydrorhamnose 3,5-epimerase: rmlC (NCTC10294_01615).
4) dTDP-4-dehydro-beta-L-rhamnose => dTDP-L-rhamnose. dTDP-L-rhamnose + NADP+ <=> dTDP-4-dehydro-beta-L-rhamnose + NADPH + H+ (R02777, EC 1.1.1.133). Catalysed by dTDP-4-dehydrorhamnose reductase: rfbD (NCTC10294_00396).

[Further reactions]
UDP-N-acetyl-alpha-D-glucosamine => UDP-2-acetamido-4-dehydro-2,6-dideoxyglucose. UDP-N-acetyl-alpha-D-glucosamine <=> UDP-2-acetamido-4-dehydro-2,6-dideoxyglucose + H2O (R10266, EC 4.2.1.135). Catalysed by UDP-N-acetylglucosamine 4,6-dehydratase: capD (NCTC10294_00134).
CDP-4-dehydro-6-deoxy-D-glucose => CDP-4-dehydro-3,6-dideoxy-D-glucose. CDP-4-dehydro-3,6-dideoxy-D-glucose + NAD+ + H2O <=> CDP-4-dehydro-6-deoxy-D-glucose + NADH + H+ (R03391, EC 1.17.1.1). Catalysed by CDP-4-dehydro-6-deoxyglucose reductase, E3: ascD (NCTC10294_00595).
CDP-4-dehydro-6-deoxy-D-glucose => CDP-4-dehydro-3,6-dideoxy-D-glucose. CDP-4-dehydro-3,6-dideoxy-D-glucose + NADP+ + H2O <=> CDP-4-dehydro-6-deoxy-D-glucose + NADPH + H+ (R03392, EC 1.17.1.1). Catalysed by CDP-4-dehydro-6-deoxyglucose reductase, E3: ascD.
UDP-N-acetyl-alpha-D-glucosamine => UDP-N-acetyl-2-amino-2-deoxy-D-glucuronate. UDP-N-acetyl-alpha-D-glucosamine + 2 NAD+ + H2O <=> UDP-N-acetyl-2-amino-2-deoxy-D-glucuronate + 2 NADH + 2 H+ (R00421, EC 1.1.1.136). Catalysed by UDP-N-acetyl-D-glucosamine dehydrogenase: algD (NCTC10294_00140).
D-Glucose 1-phosphate <=> UDP-glucose. UTP + D-Glucose 1-phosphate <=> Diphosphate + UDP-glucose (R00289, EC 2.7.7.9). Catalysed by UTP--glucose-1-phosphate uridylyltransferase: galU (NCTC10294_00285).
N-Acetyl-alpha-D-glucosamine 1-phosphate => UDP-N-acetyl-alpha-D-glucosamine. UTP + N-Acetyl-alpha-D-glucosamine 1-phosphate <=> Diphosphate + UDP-N-acetyl-alpha-D-glucosamine (R00416, EC 2.7.7.23). Catalysed by bifunctional UDP-N-acetylglucosamine pyrophosphorylase / glucosamine-1-phosphate N-acetyltransferase: glmU (NCTC10294_01589).

[Other genes on the map]
galE (NCTC10294_01618): UDP-glucose 4-epimerase [K01784; EC 5.1.3.2]

[Modules complete in this genome]
CMP-KDO biosynthesis, ribulose-5P => CMP-KDO (M00063)
ADP-LDmanHep biosynthesis, sedoheptulose-7P => ADP-LDmanHep (M00064)
dTDP-L-Rha biosynthesis, Glc-1P => dTDP-L-Rha (M00793)
